Organism: Amycolatopsis xylanica. Proteins placed by automatic annotation (unreviewed entries).

Member: enoyl-[acyl-carrier-protein] reductase (NADH) (EC 1.3.1.9). Genes: SAMN05421504_101832 (A0A1H2UC14)
  a 2,3-saturated acyl-[ACP] + NAD(+) = a (2E)-enoyl-[ACP] + NADH + H(+) [RHEA:10240]

Pathway: mycolic acid biosynthesis (lipid metabolism) in Amycolatopsis xylanica.
